A KEGG organism pathway
Organism: Synechococcus elongatus PCC 7942 = FACHB-805 (Prokaryotes > Bacteria > Cyanobacteriota > Synechococcus)
Derived from the reference map by orthology, which does not show that the pathway is active here.

[Genes]
Synpcc7942_2214: protein translocase subunit secY/sec61 alpha [K03076]
Synpcc7942_0636: protein translocase subunit secE/sec61 gamma [K03073]
Synpcc7942_0468: preprotein translocase, SecG subunit [K03075]
Synpcc7942_0142: protein-export membrane protein SecD [K03072]
Synpcc7942_0141: protein translocase subunit secF [K03074]
Synpcc7942_1617: inner membrane protein-like [K03217]
Synpcc7942_0289: protein translocase subunit secA [K03070; EC 7.4.2.8]
Synpcc7942_1771: signal recognition particle subunit FFH/SRP54 (srp54) [K03106; EC 3.6.5.4]
ffs (Synpcc7942_R0047): SRP RNA [K01983]
Synpcc7942_2472: signal recognition particle-docking protein FtsY [K03110]
Synpcc7942_1259: arsenite-activated ATPase (arsA) [K01551; EC 7.3.2.7, 7.3.-.-]
Synpcc7942_0226: Sec-independent protein translocase TatA [K03116]
Synpcc7942_1578: Sec-independent protein translocase TatC [K03118]
Synpcc7942_0478: thylakoidal processing peptidase. Serine peptidase. MEROPS family S26A [K03100; EC 3.4.21.89]
Synpcc7942_0487: thylakoidal processing peptidase. Serine peptidase. MEROPS family S26A [K03100; EC 3.4.21.89]
Synpcc7942_1726: signal peptidase II. Aspartic peptidase. MEROPS family A08 [K03101; EC 3.4.23.36]

The pathway described above: Protein export - Synechococcus elongatus PCC 7942 = FACHB-805
KEGG pathway syf03060
Class: Genetic Information Processing > Folding, sorting and degradation
